Selenocysteinyl-tRNA(Sec) biosynthesis in Buceros rhinoceros silvestris

Class: Aminoacyl-tRNA biosynthesis. Proteins placed by automatic annotation (unreviewed entries).

Sub-pathway: selenocysteinyl-tRNA(Sec) from L-seryl-tRNA(Sec) (archaeal/eukaryal route)
Step 2 of 2: O-phospho-L-seryl-tRNA(Sec):L-selenocysteinyl-tRNA synthase (EC 2.9.1.2). Genes: N320_06129 (A0A091GSW0)
  O-phospho-L-seryl-tRNA(Sec) + selenophosphate + H2O = L-selenocysteinyl-tRNA(Sec) + 2 phosphate [RHEA:25041]
